Selenocysteinyl-tRNA(Sec) biosynthesis in Martelella mediterranea

Class: Aminoacyl-tRNA biosynthesis. Proteins placed by automatic annotation (unreviewed entries).

Sub-pathway: L-seryl-tRNA(Sec) from L-serine and tRNA(Sec)
Step 1 of 1: serine--tRNA ligase (EC 6.1.1.11). Genes: serS (EDC90_102920, A0A4R3NL10)
  tRNA(Ser) + L-serine + ATP = L-seryl-tRNA(Ser) + AMP + diphosphate + H(+) [RHEA:12292]
  tRNA(Sec) + L-serine + ATP = L-seryl-tRNA(Sec) + AMP + diphosphate + H(+) [RHEA:42580]
